One subsystem of EMBL GEMs Thiobacillus thioparus DSM 505, a genome-scale metabolic model of Thiobacillus thioparus DSM 505: 3 reactions and 3 genes.
The model file names no subsystems; reactions are grouped by the subsystem or pathway that their identifiers have in BiGG, VMH, KEGG or MetaCyc, so a group may be only a fragment of its pathway.

1. L-alanine dehydrogenase, EC 1.4.1.1
   L-Alanine + H2O + NAD+ => H+ + NADH + Ammonium + Pyruvate  (cytosol)
   Genes: WP_018508660.1

2. Ornithine transacetylase, EC 2.3.1.35
   N2-Acetyl-L-ornithine + L-Glutamate <=> N-Acetyl-L-glutamate + Ornithine  (cytosol)
   Genes: WP_018509265.1

3. Phosphoserine:homoserine phosphotransferase
   L-Homoserine + O-Phospho-L-serine => O-Phospho-L-homoserine + L-Serine  (cytosol)
   Genes: WP_018507655.1

Subsystem: Amino Acid Metabolism